Organism: Halorhodospira halophila SL1. Proteins placed by automatic annotation (unreviewed entries).

Sub-pathway: L-valine from pyruvate
Step 1 of 4: acetolactate synthase (EC 2.2.1.6). Genes: Hhal_0694 (A1WUW4), Hhal_1594 (A1WXE6)
  2 pyruvate + H(+) = (2S)-2-acetolactate + CO2 [RHEA:25249]
Step 4 of 4: branched-chain-amino-acid transaminase (EC 2.6.1.42). Genes: ilvE (Hhal_2349, A1WZK0)
  L-leucine + 2-oxoglutarate = 4-methyl-2-oxopentanoate + L-glutamate [RHEA:18321]
  L-valine + 2-oxoglutarate = 3-methyl-2-oxobutanoate + L-glutamate [RHEA:24813]
  L-isoleucine + 2-oxoglutarate = (S)-3-methyl-2-oxopentanoate + L-glutamate [RHEA:24801]

Pathway: L-valine biosynthesis (amino-acid biosynthesis) in Halorhodospira halophila SL1.
